Cell Envelope Biosynthesis in Virgibacillus pantothenticus DSM 26
Subsystem of EMBL GEMs Virgibacillus pantothenticus DSM 26, a genome-scale metabolic model of Virgibacillus pantothenticus DSM 26. It holds 99 reactions and 38 genes.
The model file names no subsystems; reactions are grouped by the subsystem or pathway that their identifiers have in BiGG, VMH, KEGG or MetaCyc, so a group may be only a fragment of its pathway.

1. 3-oxoacyl-[acyl-carrier-protein] reductase (n-C4:0), EC 1.1.1.100
   Acetoacetyl-ACP + H+ + NADPH ⇌ (3R)-3-Hydroxyacyl-[acyl-carrier protein] + NADP+  (cytosol)
   Genes: KBP50_RS21665 [WP_050351153_1] or KBP50_RS13850 [WP_050352018_1] or ymfI [WP_050352803_1]

2. 3-hydroxyacyl-[acyl-carrier-protein] dehydratase (n-C4:0), EC 4.2.1.58
   (3R)-3-Hydroxyacyl-[acyl-carrier protein] → But-2-enoyl-[acyl-carrier protein] + H2O  (cytosol)

3. Enoyl-[acyl-carrier-protein] reductase (NADH) (n-C4:0), EC 2.3.1.-
   But-2-enoyl-[acyl-carrier protein] + H+ + NADH → Butyryl-ACP (n-C4:0ACP) + NAD+  (cytosol)
   Genes: KBP50_RS13920 [WP_076361961_1]

4. 3-oxoacyl-[acyl-carrier-protein] synthase (n-C6:0), EC 2.3.1.86
   Butyryl-ACP (n-C4:0ACP) + H+ + Malonyl-[acyl-carrier protein] → 3-Oxohexanoyl-[acyl-carrier protein] + Acyl carrier protein + CO2  (cytosol)
   Genes: WP_076361936.1

5. 3-oxoacyl-[acyl-carrier-protein] reductase (n-C6:0), EC 2.3.1.86
   3-Oxohexanoyl-[acyl-carrier protein] + H+ + NADPH ⇌ (R)-3-Hydroxyhexanoyl-[acyl-carrier protein] + NADP+  (cytosol)
   Genes: KBP50_RS21665 [WP_050351153_1] or KBP50_RS13850 [WP_050352018_1] or ymfI [WP_050352803_1]

6. 3-hydroxyacyl-[acyl-carrier-protein] dehydratase (n-C6:0), EC 4.2.1.59
   (R)-3-Hydroxyhexanoyl-[acyl-carrier protein] → H2O + Trans-Hex-2-enoyl-[acyl-carrier protein]  (cytosol)

7. Enoyl-[acyl-carrier-protein] reductase (NADH) (n-C6:0), EC 2.3.1.-
   H+ + NADH + Trans-Hex-2-enoyl-[acyl-carrier protein] → Hexanoyl-ACP (n-C6:0ACP) + NAD+  (cytosol)
   Genes: KBP50_RS13920 [WP_076361961_1]

8. 3-oxoacyl-[acyl-carrier-protein] synthase (n-C8:0), EC 2.3.1.86
   H+ + Hexanoyl-ACP (n-C6:0ACP) + Malonyl-[acyl-carrier protein] → 3-Oxooctanoyl-[acyl-carrier protein] + Acyl carrier protein + CO2  (cytosol)
   Genes: WP_076361936.1

9. 3-oxoacyl-[acyl-carrier-protein] reductase (n-C8:0), EC 2.3.1.86
   3-Oxooctanoyl-[acyl-carrier protein] + H+ + NADPH ⇌ (R)-3-Hydroxyoctanoyl-[acyl-carrier protein] + NADP+  (cytosol)
   Genes: KBP50_RS21665 [WP_050351153_1] or KBP50_RS13850 [WP_050352018_1] or ymfI [WP_050352803_1]

10. 3-hydroxyacyl-[acyl-carrier-protein] dehydratase (n-C8:0), EC 4.2.1.59
   (R)-3-Hydroxyoctanoyl-[acyl-carrier protein] → H2O + Trans-Oct-2-enoyl-[acyl-carrier protein]  (cytosol)

11. Enoyl-[acyl-carrier-protein] reductase (NADH) (n-C8:0), EC 2.3.1.-
   H+ + NADH + Trans-Oct-2-enoyl-[acyl-carrier protein] → NAD+ + Octanoyl-ACP (n-C8:0ACP)  (cytosol)
   Genes: KBP50_RS13920 [WP_076361961_1]

12. 3-oxoacyl-[acyl-carrier-protein] synthase (n-C10:0), EC 2.3.1.86
   H+ + Malonyl-[acyl-carrier protein] + Octanoyl-ACP (n-C8:0ACP) → 3-Oxodecanoyl-[acyl-carrier protein] + Acyl carrier protein + CO2  (cytosol)
   Genes: WP_076361936.1

13. 3-oxoacyl-[acyl-carrier-protein] reductase (n-C10:0), EC 2.3.1.86
   3-Oxodecanoyl-[acyl-carrier protein] + H+ + NADPH ⇌ (R)-3-Hydroxydecanoyl-[acyl-carrier protein] + NADP+  (cytosol)
   Genes: KBP50_RS21665 [WP_050351153_1] or KBP50_RS13850 [WP_050352018_1] or ymfI [WP_050352803_1]

14. 3-hydroxyacyl-[acyl-carrier-protein] dehydratase (n-C10:0), EC 4.2.1.59
   (R)-3-Hydroxydecanoyl-[acyl-carrier protein] → H2O + Trans-Dec-2-enoyl-[acyl-carrier protein]  (cytosol)

15. Enoyl-[acyl-carrier-protein] reductase (NADH) (n-C10:0), EC 2.3.1.-
   H+ + NADH + Trans-Dec-2-enoyl-[acyl-carrier protein] → Decanoyl-ACP (n-C10:0ACP) + NAD+  (cytosol)
   Genes: KBP50_RS13920 [WP_076361961_1]

16. 3-oxoacyl-[acyl-carrier-protein] synthase (n-C12:0), EC 2.3.1.86
   Decanoyl-ACP (n-C10:0ACP) + H+ + Malonyl-[acyl-carrier protein] → 3-Oxododecanoyl-[acyl-carrier protein] + Acyl carrier protein + CO2  (cytosol)
   Genes: WP_076361936.1

17. 3-oxoacyl-[acyl-carrier-protein] reductase (n-C12:0), EC 2.3.1.86
   3-Oxododecanoyl-[acyl-carrier protein] + H+ + NADPH ⇌ (R)-3-Hydroxydodecanoyl-[acyl-carrier protein] + NADP+  (cytosol)
   Genes: KBP50_RS21665 [WP_050351153_1] or KBP50_RS13850 [WP_050352018_1] or ymfI [WP_050352803_1]

18. 3-hydroxyacyl-[acyl-carrier-protein] dehydratase (n-C12:0), EC 4.2.1.59
   (R)-3-Hydroxydodecanoyl-[acyl-carrier protein] → H2O + Trans-Dodec-2-enoyl-[acyl-carrier protein]  (cytosol)

19. Enoyl-[acyl-carrier-protein] reductase (NADH) (n-C12:0), EC 2.3.1.-
   H+ + NADH + Trans-Dodec-2-enoyl-[acyl-carrier protein] → Dodecanoyl-ACP (n-C12:0ACP) + NAD+  (cytosol)
   Genes: KBP50_RS13920 [WP_076361961_1]

20. 3-oxoacyl-[acyl-carrier-protein] synthase (n-C14:0), EC 2.3.1.86
   Dodecanoyl-ACP (n-C12:0ACP) + H+ + Malonyl-[acyl-carrier protein] → 3-Oxotetradecanoyl-[acyl-carrier protein] + Acyl carrier protein + CO2  (cytosol)
   Genes: WP_076361936.1

21. 3-oxoacyl-[acyl-carrier-protein] reductase (n-C14:0), EC 2.3.1.86
   3-Oxotetradecanoyl-[acyl-carrier protein] + H+ + NADPH ⇌ (R)-3-Hydroxytetradecanoyl-[acyl-carrier protein] + NADP+  (cytosol)
   Genes: KBP50_RS21665 [WP_050351153_1] or KBP50_RS13850 [WP_050352018_1] or ymfI [WP_050352803_1]

22. 3-hydroxyacyl-[acyl-carrier-protein] dehydratase (n-C14:0), EC 4.2.1.59
   (R)-3-Hydroxytetradecanoyl-[acyl-carrier protein] → H2O + Trans-Tetradec-2-enoyl-[acyl-carrier protein]  (cytosol)

23. Enoyl-[acyl-carrier-protein] reductase (NADH) (n-C14:0), EC 2.3.1.-
   H+ + NADH + Trans-Tetradec-2-enoyl-[acyl-carrier protein] → Myristoyl-ACP (n-C14:0ACP) + NAD+  (cytosol)
   Genes: KBP50_RS13920 [WP_076361961_1]

24. 3-oxoacyl-[acyl-carrier-protein] synthase (n-C16:0), EC 2.3.1.86
   H+ + Malonyl-[acyl-carrier protein] + Myristoyl-ACP (n-C14:0ACP) → 3-Oxohexadecanoyl-[acyl-carrier protein] + Acyl carrier protein + CO2  (cytosol)
   Genes: WP_076361936.1

25. 3-oxoacyl-[acyl-carrier-protein] reductase (n-C16:0), EC 2.3.1.86
   3-Oxohexadecanoyl-[acyl-carrier protein] + H+ + NADPH ⇌ R-3-hydroxypalmitoyl-[acyl-carrier protein] + NADP+  (cytosol)
   Genes: KBP50_RS21665 [WP_050351153_1] or KBP50_RS13850 [WP_050352018_1] or ymfI [WP_050352803_1]

26. 3-hydroxyacyl-[acyl-carrier-protein] dehydratase (n-C16:0), EC 4.2.1.59
   R-3-hydroxypalmitoyl-[acyl-carrier protein] → H2O + Trans-Hexadec-2-enoyl-[acyl-carrier protein]  (cytosol)

27. Enoyl-[acyl-carrier-protein] reductase (NADH) (n-C16:0), EC 1.3.1.9
   H+ + NADH + Trans-Hexadec-2-enoyl-[acyl-carrier protein] → NAD+ + Palmitoyl-ACP (n-C16:0ACP)  (cytosol)
   Genes: KBP50_RS13920 [WP_076361961_1]

28. 3-oxoacyl-[acyl-carrier-protein] synthase (n-C18:0), EC 2.3.1.41
   H+ + Malonyl-[acyl-carrier protein] + Palmitoyl-ACP (n-C16:0ACP) → 3-Oxooctadecanoyl-[acyl-carrier protein] + Acyl carrier protein + CO2  (cytosol)
   Genes: WP_076361936.1

29. 3-oxoacyl-[acyl-carrier-protein] reductase (n-C18:0), EC 1.1.1.100
   3-Oxooctadecanoyl-[acyl-carrier protein] + H+ + NADPH ⇌ (R)-3-Hydroxyoctadecanoyl-[acyl-carrier protein] + NADP+  (cytosol)
   Genes: KBP50_RS21665 [WP_050351153_1] or KBP50_RS13850 [WP_050352018_1] or ymfI [WP_050352803_1]

30. 3-hydroxyacyl-[acyl-carrier-protein] dehydratase (n-C18:0), EC 4.2.1.61
   (R)-3-Hydroxyoctadecanoyl-[acyl-carrier protein] → H2O + Trans-octadec-2-enoyl-[acyl-carrier protein]  (cytosol)

31. Enoyl-[acyl-carrier-protein] reductase (NADH) (n-C18:0), EC 1.3.1.9
   H+ + NADH + Trans-octadec-2-enoyl-[acyl-carrier protein] → NAD+ + Octadecanoyl-ACP (n-C18:0ACP)  (cytosol)
   Genes: KBP50_RS13920 [WP_076361961_1]

32. Trans-2-decenoyl-ACP isomerase
   Trans-Dec-2-enoyl-[acyl-carrier protein] ⇌ Cis-dec-3-enoyl-[acyl-carrier protein] (n-C10:1)  (cytosol)

33. 3-oxoacyl-[acyl-carrier-protein] synthase (n-C12:1), EC 2.3.1.41
   Cis-dec-3-enoyl-[acyl-carrier protein] (n-C10:1) + H+ + Malonyl-[acyl-carrier protein] → 3-oxo-cis-dodec-5-enoyl-[acyl-carrier protein] + Acyl carrier protein + CO2  (cytosol)
   Genes: WP_076361936.1

34. 3-oxoacyl-[acyl-carrier-protein] reductase (n-C12:1), EC 1.1.1.100
   3-oxo-cis-dodec-5-enoyl-[acyl-carrier protein] + H+ + NADPH → (R)-3-hydroxy-cis-dodec-5-enoyl-[acyl-carrier protein] + NADP+  (cytosol)
   Genes: KBP50_RS21665 [WP_050351153_1] or KBP50_RS13850 [WP_050352018_1] or ymfI [WP_050352803_1]

35. 3-hydroxyacyl-[acyl-carrier-protein] dehydratase (n-C12:1), EC 4.2.1.61
   (R)-3-hydroxy-cis-dodec-5-enoyl-[acyl-carrier protein] → H2O + Trans-3-cis-5-dodecenoyl-[acyl-carrier protein]  (cytosol)

36. Enoyl-[acyl-carrier-protein] reductase (NADH) (n-C12:1), EC 1.3.1.9
   H+ + NADH + Trans-3-cis-5-dodecenoyl-[acyl-carrier protein] → Cis-dodec-5-enoyl-[acyl-carrier protein] (n-C12:1) + NAD+  (cytosol)
   Genes: KBP50_RS13920 [WP_076361961_1]

37. 3-oxoacyl-[acyl-carrier-protein] synthase (n-C14:1), EC 2.3.1.41
   Cis-dodec-5-enoyl-[acyl-carrier protein] (n-C12:1) + H+ + Malonyl-[acyl-carrier protein] → 3-oxo-cis-myristol-7-eoyl-[acyl-carrier protein] + Acyl carrier protein + CO2  (cytosol)
   Genes: WP_076361936.1

38. 3-oxoacyl-[acyl-carrier-protein] reductase (n-C14:1), EC 1.1.1.100
   3-oxo-cis-myristol-7-eoyl-[acyl-carrier protein] + H+ + NADPH → (R)-3-hydroxy-cis-myristol-7-eoyl-[acyl-carrier protein] + NADP+  (cytosol)
   Genes: KBP50_RS21665 [WP_050351153_1] or KBP50_RS13850 [WP_050352018_1] or ymfI [WP_050352803_1]

39. 3-hydroxyacyl-[acyl-carrier-protein] dehydratase (n-C14:1), EC 4.2.1.61
   (R)-3-hydroxy-cis-myristol-7-eoyl-[acyl-carrier protein] → H2O + Trans-3-cis-7-myristoleoyl-[acyl-carrier protein]  (cytosol)

40. Enoyl-[acyl-carrier-protein] reductase (NADH) (n-C14:1), EC 1.3.1.9
   H+ + NADH + Trans-3-cis-7-myristoleoyl-[acyl-carrier protein] → NAD+ + Cis-tetradec-7-enoyl-[acyl-carrier protein] (n-C14:1)  (cytosol)
   Genes: KBP50_RS13920 [WP_076361961_1]

41. 3-oxoacyl-[acyl-carrier-protein] synthase (n-C16:1), EC 2.3.1.41
   H+ + Malonyl-[acyl-carrier protein] + Cis-tetradec-7-enoyl-[acyl-carrier protein] (n-C14:1) → 3-oxo-cis-palm-9-eoyl-[acyl-carrier protein] + Acyl carrier protein + CO2  (cytosol)
   Genes: WP_076361936.1

42. 3-oxoacyl-[acyl-carrier-protein] reductase (n-C16:1), EC 1.1.1.100
   3-oxo-cis-palm-9-eoyl-[acyl-carrier protein] + H+ + NADPH → (R)-3-hydroxy-cis-palm-9-eoyl-[acyl-carrier protein] + NADP+  (cytosol)
   Genes: KBP50_RS21665 [WP_050351153_1] or KBP50_RS13850 [WP_050352018_1] or ymfI [WP_050352803_1]

43. 3-hydroxyacyl-[acyl-carrier-protein] dehydratase (n-C16:1), EC 4.2.1.61
   (R)-3-hydroxy-cis-palm-9-eoyl-[acyl-carrier protein] → H2O + Trans-3-cis-9-palmitoleoyl-[acyl-carrier protein]  (cytosol)

44. Enoyl-[acyl-carrier-protein] reductase (NADH) (n-C16:1), EC 1.3.1.9
   H+ + NADH + Trans-3-cis-9-palmitoleoyl-[acyl-carrier protein] → Cis-hexadec-9-enoyl-[acyl-carrier protein] (n-C16:1) + NAD+  (cytosol)
   Genes: KBP50_RS13920 [WP_076361961_1]

45. 3-oxoacyl-[acyl-carrier-protein] synthase (n-C18:1), EC 2.3.1.179
   H+ + Cis-hexadec-9-enoyl-[acyl-carrier protein] (n-C16:1) + Malonyl-[acyl-carrier protein] → 3-oxo-cis-vacc-11-enoyl-[acyl-carrier protein] + Acyl carrier protein + CO2  (cytosol)
   Genes: WP_076361936.1

46. 3-oxoacyl-[acyl-carrier-protein] reductase (n-C18:1), EC 1.1.1.100
   3-oxo-cis-vacc-11-enoyl-[acyl-carrier protein] + H+ + NADPH → (R)-3-hydroxy-cis-vacc-11-enoyl-[acyl-carrier protein] + NADP+  (cytosol)
   Genes: KBP50_RS21665 [WP_050351153_1] or KBP50_RS13850 [WP_050352018_1] or ymfI [WP_050352803_1]

47. 3-hydroxyacyl-[acyl-carrier-protein] dehydratase (n-C18:1), EC 4.2.1.61
   (R)-3-hydroxy-cis-vacc-11-enoyl-[acyl-carrier protein] → H2O + Trans-3-cis-11-vacceoyl-[acyl-carrier protein]  (cytosol)

48. Enoyl-[acyl-carrier-protein] reductase (NADH) (n-C18:1), EC 1.3.1.9
   H+ + NADH + Trans-3-cis-11-vacceoyl-[acyl-carrier protein] → NAD+ + Cis-octadec-11-enoyl-[acyl-carrier protein] (n-C18:1)  (cytosol)
   Genes: KBP50_RS13920 [WP_076361961_1]

49. D-alanine-D-alanine ligase (reversible), EC 6.3.2.4
   2 D-Alanine + ATP ⇌ ADP + D-Alanyl-D-alanine + H+ + Phosphate  (cytosol)
   Genes: ddlA [WP_050351382_1]

50. UDP-N-acetylmuramoyl-L-alanyl-D-glutamyl-meso-2,6-diaminopimeloyl-D-alanyl-D-alanine synthetase, EC 6.3.2.10
   D-Alanyl-D-alanine + ATP + UDP-N-acetylmuramoyl-L-alanyl-D-gamma-glutamyl-meso-2,6-diaminopimelate → ADP + H+ + Phosphate + UDP-N-acetylmuramoyl-L-alanyl-D-glutamyl-meso-2,6-diaminopimeloyl-D-alanyl-D-alanine  (cytosol)
   Genes: KBP50_RS10235 [WP_050352650_1]

51. Phospho-N-acetylmuramoyl-pentapeptide-transferase (meso-2,6-diaminopimelate), EC 2.7.8.13
   Undecaprenyl phosphate + UDP-N-acetylmuramoyl-L-alanyl-D-glutamyl-meso-2,6-diaminopimeloyl-D-alanyl-D-alanine → Undecaprenyl-diphospho-N-acetylmuramoyl-L-alanyl-D-glutamyl-meso-2,6-diaminopimeloyl-D-alanyl-D-alanine + UMP  (cytosol)
   Genes: mraY [WP_050352651_1]

52. UDP-N-acetylglucosamine-N-acetylmuramyl-(pentapeptide)pyrophosphoryl-undecaprenol N-acetylglucosamine transferase, EC 2.4.1.227
   UDP-N-acetyl-D-glucosamine + Undecaprenyl-diphospho-N-acetylmuramoyl-L-alanyl-D-glutamyl-meso-2,6-diaminopimeloyl-D-alanyl-D-alanine → H+ + Undecaprenyl-diphospho-N-acetylmuramoyl-(N-acetylglucosamine)-L-ala-D-glu-meso-2,6-diaminopimeloyl-D-ala-D-ala + UDP  (cytosol)
   Genes: KBP50_RS04535 [WP_050350197_1] or WP_082240961.1

53. Fatty-acid-CoA ligase (decanoate transport via vectoral Co-A coupling)
   ATP [cytosol] + CoA [cytosol] + Decanoate (n-C10:0) [periplasm] + H+ [periplasm] → AMP [cytosol] + Decanoyl-CoA (n-C10:0CoA) [cytosol] + H+ [cytosol] + Diphosphate [cytosol]
   Genes: KBP50_RS13480 [WP_050352084_1] or KBP50_RS10745 [WP_050352559_1] or KBP50_RS09120 [WP_050352863_1] or WP_050353482.1

54. Fatty-acid-CoA ligase (dodecanoate transport via vectoral Co-A coupling)
   ATP [cytosol] + CoA [cytosol] + Dodecanoate (n-C12:0) [periplasm] + H+ [periplasm] → AMP [cytosol] + Dodecanoyl-CoA (n-C12:0CoA) [cytosol] + H+ [cytosol] + Diphosphate [cytosol]
   Genes: KBP50_RS13480 [WP_050352084_1] or KBP50_RS10745 [WP_050352559_1] or KBP50_RS09120 [WP_050352863_1] or WP_050353482.1

55. Fatty-acid-CoA ligase (tetradecanoate transport via vectoral Co-A coupling)
   ATP [cytosol] + CoA [cytosol] + H+ [periplasm] + Tetradecanoate (n-C14:0) [periplasm] → AMP [cytosol] + H+ [cytosol] + Diphosphate [cytosol] + Tetradecanoyl-CoA (n-C14:0CoA) [cytosol]
   Genes: KBP50_RS13480 [WP_050352084_1] or KBP50_RS10745 [WP_050352559_1] or KBP50_RS09120 [WP_050352863_1] or WP_050353482.1

56. Fatty-acid-CoA thioesterase (tetradecanoate), EC 3.1.2.2
   H2O + Tetradecanoyl-CoA (n-C14:0CoA) → CoA + H+ + Tetradecanoate (n-C14:0)  (cytosol)
   Genes: KBP50_RS20185 [WP_050350899_1]

57. Fatty-acid-CoA ligase (tetradecenoate transport via vectoral Co-A coupling)
   ATP [cytosol] + CoA [cytosol] + H+ [periplasm] + Tetradecenoate (n-C14:1) [periplasm] → AMP [cytosol] + H+ [cytosol] + Diphosphate [cytosol] + Tetradecenoyl-CoA (n-C14:1CoA) [cytosol]
   Genes: KBP50_RS13480 [WP_050352084_1] or KBP50_RS10745 [WP_050352559_1] or KBP50_RS09120 [WP_050352863_1] or WP_050353482.1

58. Fatty-acid-CoA ligase (hexadecanoate transport via vectoral Co-A coupling)
   ATP [cytosol] + CoA [cytosol] + H+ [periplasm] + Hexadecanoate (n-C16:0) [periplasm] → AMP [cytosol] + H+ [cytosol] + Palmitoyl-CoA (n-C16:0CoA) [cytosol] + Diphosphate [cytosol]
   Genes: KBP50_RS13480 [WP_050352084_1] or KBP50_RS10745 [WP_050352559_1] or KBP50_RS09120 [WP_050352863_1] or WP_050353482.1

59. Fatty-acid-CoA thioesterase (hexadecanoate), EC 3.1.2.22
   H2O + Palmitoyl-CoA (n-C16:0CoA) → CoA + H+ + Hexadecanoate (n-C16:0)  (cytosol)
   Genes: KBP50_RS20185 [WP_050350899_1]

60. Fatty-acid-CoA ligase (hexadecenoate transport via vectoral Co-A coupling)
   ATP [cytosol] + CoA [cytosol] + H+ [periplasm] + Hexadecenoate (n-C16:1) [periplasm] → AMP [cytosol] + H+ [cytosol] + Hexadecenoyl-CoA (n-C16:1CoA) [cytosol] + Diphosphate [cytosol]
   Genes: KBP50_RS13480 [WP_050352084_1] or KBP50_RS10745 [WP_050352559_1] or KBP50_RS09120 [WP_050352863_1] or WP_050353482.1

61. Fatty-acid-CoA thioesterase (hexadecenoate)
   H2O + Hexadecenoyl-CoA (n-C16:1CoA) → CoA + H+ + Hexadecenoate (n-C16:1)  (cytosol)
   Genes: KBP50_RS20185 [WP_050350899_1]

62. Fatty-acid-CoA ligase (octadecanoate transport via vectoral Co-A coupling)
   ATP [cytosol] + CoA [cytosol] + H+ [periplasm] + Octadecanoate (n-C18:0) [periplasm] → AMP [cytosol] + H+ [cytosol] + Diphosphate [cytosol] + Stearoyl-CoA (n-C18:0CoA) [cytosol]
   Genes: KBP50_RS13480 [WP_050352084_1] or KBP50_RS10745 [WP_050352559_1] or KBP50_RS09120 [WP_050352863_1] or WP_050353482.1

63. Fatty-acid-CoA ligase (octadecenoate transport via vectoral Co-A coupling)
   ATP [cytosol] + CoA [cytosol] + H+ [periplasm] + Octadecenoate (n-C18:1) [periplasm] → AMP [cytosol] + H+ [cytosol] + Octadecenoyl-CoA (n-C18:1CoA) [cytosol] + Diphosphate [cytosol]
   Genes: KBP50_RS13480 [WP_050352084_1] or KBP50_RS10745 [WP_050352559_1] or KBP50_RS09120 [WP_050352863_1] or WP_050353482.1

64. Fatty-acid-CoA ligase (hexanoate transport via vectoral Co-A coupling)
   ATP [cytosol] + CoA [cytosol] + H+ [periplasm] + Hexanoate (n-C6:0) [periplasm] → AMP [cytosol] + H+ [cytosol] + Hexanoyl-CoA (n-C6:0CoA) [cytosol] + Diphosphate [cytosol]
   Genes: KBP50_RS13480 [WP_050352084_1] or KBP50_RS10745 [WP_050352559_1] or KBP50_RS09120 [WP_050352863_1] or WP_050353482.1

65. Fatty-acid-CoA ligase (octanoate transport via vectoral Co-A coupling)
   ATP [cytosol] + CoA [cytosol] + H+ [periplasm] + Octanoate (n-C8:0) [periplasm] → AMP [cytosol] + H+ [cytosol] + Octanoyl-CoA (n-C8:0CoA) [cytosol] + Diphosphate [cytosol]
   Genes: KBP50_RS13480 [WP_050352084_1] or KBP50_RS10745 [WP_050352559_1] or KBP50_RS09120 [WP_050352863_1] or WP_050353482.1

66. Glucosamine-1-phosphate N-acetyltransferase, EC 2.3.1.157
   Acetyl-CoA + D-Glucosamine 1-phosphate → N-Acetyl-D-glucosamine 1-phosphate + CoA + H+  (cytosol)
   Genes: glmU [WP_050350488_1] or KBP50_RS20825 [WP_050350784_1]

67. UDP-N-acetylglucosamine diphosphorylase, EC 2.7.7.23
   N-Acetyl-D-glucosamine 1-phosphate + H+ + UTP → Diphosphate + UDP-N-acetyl-D-glucosamine  (cytosol)
   Genes: glmU [WP_050350488_1] or KBP50_RS20825 [WP_050350784_1]

68. UDP-N-acetylglucosamine 1-carboxyvinyltransferase, EC 2.5.1.7
   Phosphoenolpyruvate + UDP-N-acetyl-D-glucosamine → Phosphate + UDP-N-acetyl-3-O-(1-carboxyvinyl)-D-glucosamine  (cytosol)
   Genes: KBP50_RS19900 [WP_050350951_1] or murA [WP_050350980_1]

69. UDP-N-acetylenolpyruvoylglucosamine reductase, EC 1.3.1.98
   H+ + NADPH + UDP-N-acetyl-3-O-(1-carboxyvinyl)-D-glucosamine → NADP+ + UDP-N-acetylmuramate  (cytosol)
   Genes: murB [WP_050351343_1]

70. UDP-N-acetylmuramoyl-L-alanine synthetase, EC 6.3.2.8
   L-Alanine + ATP + UDP-N-acetylmuramate → ADP + H+ + Phosphate + UDP-N-acetylmuramoyl-L-alanine  (cytosol)
   Genes: murC [WP_050353402_1]

71. UDP-N-acetylmuramoyl-L-alanyl-D-glutamate synthetase, EC 6.3.2.9
   ATP + D-Glutamate + UDP-N-acetylmuramoyl-L-alanine → ADP + H+ + Phosphate + UDP-N-acetylmuramoyl-L-alanyl-D-glutamate  (cytosol)
   Genes: murD [WP_050352652_1]

72. UDP-N-acetylmuramoyl-L-alanyl-D-glutamyl-meso-2,6-diaminopimelate synthetase, EC 6.3.2.13
   Meso-2,6-Diaminoheptanedioate + ATP + UDP-N-acetylmuramoyl-L-alanyl-D-glutamate → ADP + H+ + Phosphate + UDP-N-acetylmuramoyl-L-alanyl-D-gamma-glutamyl-meso-2,6-diaminopimelate  (cytosol)
   Genes: KBP50_RS10240 [WP_050352649_1]

73. Alpha-D-glucose cytidylyltransferase, EC 2.7.7.33
   CTP + D-Glucose 1-phosphate + H+ ⇌ Diphosphate + CDP-glucose  (cytosol)

74. CDP glucose 4 6 dehydratase, EC 4.2.1.45
   CDP-glucose → H2O + CDP-4-dehydro-6-deoxy-D-glucose  (cytosol)

75. CDP 4 dehydro 6 deoxyglucose reductase
   H+ + NADH + CDP-4-dehydro-6-deoxy-D-glucose → H2O + NAD+ + CDP-4-dehydro-3-6-dideoxy-D-glucose  (cytosol)

76. CDP abequose synthase
   H+ + NADH + CDP-4-dehydro-3-6-dideoxy-D-glucose → NAD+ + CDP-abequose  (cytosol)

77. Glucose-1-phosphate thymidylyltransferase, EC 2.7.7.24
   DTTP + D-Glucose 1-phosphate + H+ → DTDPglucose + Diphosphate  (cytosol)
   Genes: rfbA [WP_050352152_1]

78. DTDPglucose 4,6-dehydratase, EC 4.2.1.46
   DTDPglucose → DTDP-4-dehydro-6-deoxy-D-glucose + H2O  (cytosol)
   Genes: KBP50_RS15105 [WP_050351286_1] or rfbB [WP_050352151_1]

79. DTDP-4-dehydrorhamnose 3,5-epimerase, EC 5.1.3.13
   DTDP-4-dehydro-6-deoxy-D-glucose → DTDP-4-dehydro-6-deoxy-L-mannose  (cytosol)

80. DTDP-4-dehydrorhamnose reductase, EC 1.1.1.133
   DTDP-4-dehydro-6-deoxy-L-mannose + H+ + NADPH → DTDP-L-rhamnose + NADP+  (cytosol)

81. UTP-glucose-1-phosphate uridylyltransferase (irreversible), EC 2.7.7.9
   D-Glucose 1-phosphate + H+ + UTP → Diphosphate + UDPglucose  (cytosol)
   Genes: galU [WP_050351032_1] or galU [WP_050351285_1]

82. UDPglucose 6-dehydrogenase, EC 1.1.1.22
   H2O + 2 NAD+ + UDPglucose → 3 H+ + 2 NADH + UDP-D-glucuronate  (cytosol)
   Genes: KBP50_RS15045 [WP_050351274_1]

83. Glutamine-fructose-6-phosphate transaminase, EC 2.6.1.16
   D-Fructose 6-phosphate + L-Glutamine → D-Glucosamine 6-phosphate + L-Glutamate  (cytosol)
   Genes: glmS [WP_050349721_1] or WP_050351730.1 or KBP50_RS14265 [WP_050351939_1]

84. Phosphoglucosamine mutase, EC 5.4.2.10
   D-Glucosamine 1-phosphate ⇌ D-Glucosamine 6-phosphate  (cytosol)
   Genes: glmM [WP_050349711_1]

85. Glutamate racemase, EC 5.1.1.3
   D-Glutamate ⇌ L-Glutamate  (cytosol)
   Genes: racE [WP_050353237_1]

86. Murein D,D-carboxypeptidase (murein5p3p) (periplasm), EC 3.4.16.4
   H2O + Two linked disacharide pentapeptide and tripeptide murein units (uncrosslinked, middle of chain) → D-Alanine + Two linked disacharide tetrapeptide and tripeptide murein units (uncrosslinked, middle of chain)  (extracellular space)
   Genes: KBP50_RS08365 [WP_050352996_1]

87. Myo-inositol 1-phosphatase, EC 3.1.3.25
   H2O + 1D-myo-Inositol 1-phosphate → Myo-Inositol + Phosphate  (cytosol)
   Genes: KBP50_RS10445 [WP_050352611_1]

88. Murein polymerizing transglycosylase
   2 Undecaprenyl-diphospho-N-acetylmuramoyl-(N-acetylglucosamine)-L-ala-D-glu-meso-2,6-diaminopimeloyl-D-ala-D-ala → 2 H+ + Two linked disacharide pentapeptide murein units (uncrosslinked, middle of chain) + 2 Undecaprenyl diphosphate  (extracellular space)
   Genes: KBP50_RS08795 [WP_050352917_1]

89. Murein crosslinking transpeptidase 1A:(A2pm->D-ala) (periplasm)
   Two linked disacharide pentapeptide murein units (uncrosslinked, middle of chain) → D-Alanine + Two disacharide linked murein units, pentapeptide crosslinked tetrapeptide (A2pm->D-ala) (middle of chain)  (extracellular space)
   Genes: KBP50_RS08795 [WP_050352917_1]

90. Murein D,D-carboxypeptidase (murein5px4p) (periplasm), EC 3.4.16.4
   H2O + Two disacharide linked murein units, pentapeptide crosslinked tetrapeptide (A2pm->D-ala) (middle of chain) → D-Alanine + Two disacharide linked murein units, tetrapeptide corsslinked tetrapeptide (A2pm->D-ala) (middle of chain)  (extracellular space)
   Genes: KBP50_RS08365 [WP_050352996_1]

91. Murein crosslinking transpeptidase 1B:(A2pm->A2pm) (periplasm)
   Two linked disacharide pentapeptide murein units (uncrosslinked, middle of chain) → D-Alanyl-D-alanine + Two disacharide linked murein units, pentapeptide corsslinked tripeptide (A2pm->A2pm) (middle of chain)  (extracellular space)
   Genes: KBP50_RS08795 [WP_050352917_1]

92. Murein D,D-carboxypeptidase (murein5p5p) (periplasm), EC 3.4.16.4
   H2O + Two linked disacharide pentapeptide murein units (uncrosslinked, middle of chain) → D-Alanine + Two linked disacharide pentapeptide and tetrapeptide murein units (uncrosslinked, middle of chain)  (extracellular space)
   Genes: KBP50_RS08365 [WP_050352996_1]

93. Murein D,D-carboxypeptidase (murein5p4p) (periplasm), EC 3.4.16.4
   H2O + Two linked disacharide pentapeptide and tetrapeptide murein units (uncrosslinked, middle of chain) → D-Alanine + Two linked disacharide tetrapeptide murein units (uncrosslinked, middle of chain)  (extracellular space)
   Genes: KBP50_RS08365 [WP_050352996_1]

94. Murein polymerizing transglycosylase 2 (three linked units)
   Two linked disacharide pentapeptide murein units (uncrosslinked, middle of chain) + Undecaprenyl-diphospho-N-acetylmuramoyl-(N-acetylglucosamine)-L-ala-D-glu-meso-2,6-diaminopimeloyl-D-ala-D-ala → H+ + Three linked disacharide pentapeptide murein units (uncrosslinked, middle of chain) + Undecaprenyl diphosphate  (extracellular space)
   Genes: KBP50_RS08795 [WP_050352917_1]

95. Murein crosslinking transpeptidase 1A:(A2pm->D-ala) (periplasm)
   Three linked disacharide pentapeptide murein units (uncrosslinked, middle of chain) → 2 D-Alanine + Three disacharide linked murein units (pentapeptide crosslinked tetrapeptide (A2pm->D-ala) tetrapeptide corsslinked tetrapeptide (A2pm->D-ala)) (middle of chain)  (extracellular space)
   Genes: KBP50_RS08795 [WP_050352917_1]

96. Murein D,D-carboxypeptidase (murein5px4px4p) (periplasm), EC 3.4.16.4
   H2O + Three disacharide linked murein units (pentapeptide crosslinked tetrapeptide (A2pm->D-ala) tetrapeptide corsslinked tetrapeptide (A2pm->D-ala)) (middle of chain) → D-Alanine + Three disacharide linked murein units (tetrapeptide crosslinked tetrapeptide (A2pm->D-ala) & tetrapeptide corsslinked tetrapeptide (A2pm->D-ala)) (middle of chain)  (extracellular space)
   Genes: KBP50_RS08365 [WP_050352996_1]

97. Undecaprenyl-diphosphatase (periplasm)
   H2O + Undecaprenyl diphosphate → H+ + Phosphate + Undecaprenyl phosphate  (extracellular space)
   Genes: WP_050350297.1

98. O-antigen Acetyl-Transferase
   Acetyl-CoA + Undecaprenyl diphosphate galactose-rhamnose-mannose-abequose → CoA + Undecaprenyl diphosphate galactose-rhamnose-mannose-abequose-acetyl  (cytosol)

99. Undecaprenyl-diphosphatase
   H2O + Undecaprenyl diphosphate → H+ + Phosphate + Undecaprenyl phosphate  (cytosol)
   Genes: WP_050350297.1 or WP_050350689.1